A KEGG organism pathway
Organism: Xanthomonas euroxanthea (Prokaryotes > Bacteria > other Gammaproteobacteria > Xanthomonas)
The steps and any description are KEGG's general ones. This genome's genes are matched to them by orthology.

Reaction sequence 1 (genes listed for only part of it):
1) Pyruvate => (R)-2-Methylmalate. Reaction R07399. No gene is listed for this step.
2) (R)-2-Methylmalate <=> 2-Methylmaleate. (R)-2-Methylmalate <=> 2-Methylmaleate + H2O (R03896, EC 4.2.1.35). Catalysed by 3-isopropylmalate/(R)-2-methylmalate dehydratase large subunit: leuC (XSP_003297); 3-isopropylmalate/(R)-2-methylmalate dehydratase small subunit: leuD (XSP_003296).
3) 2-Methylmaleate <=> D-erythro-3-Methylmalate. 2-Methylmaleate + H2O <=> D-erythro-3-Methylmalate (R03898, EC 4.2.1.35). Catalysed by 3-isopropylmalate/(R)-2-methylmalate dehydratase large subunit: leuC; 3-isopropylmalate/(R)-2-methylmalate dehydratase small subunit: leuD.
4) D-erythro-3-Methylmalate <=> 2-Oxobutanoate. 2-Oxobutanoate + CO2 + NADH + H+ <=> D-erythro-3-Methylmalate + NAD+ (R00994, EC 1.1.1.85). Catalysed by 3-isopropylmalate dehydrogenase: leuB (XSP_003295).

Further reactions:
Pyruvate => Parapyruvate. Parapyruvate <=> 2 Pyruvate (R00008, EC 4.1.3.17). Catalysed by 4-hydroxy-4-methyl-2-oxoglutarate aldolase: XSP_003900.
Pyruvate => (S)-2-Acetolactate. (S)-2-Acetolactate + CO2 <=> 2 Pyruvate (R00226, EC 2.2.1.6). Catalysed by acetolactate synthase I/II/III large subunit: XSP_003291; acetolactate synthase II small subunit: XSP_003292.
Itaconate <=> Itaconyl-CoA. ATP + Itaconate + CoA <=> ADP + Orthophosphate + Itaconyl-CoA (R02404, EC 6.2.1.5). Catalysed by succinyl-CoA synthetase alpha subunit: sucD (XSP_003114); succinyl-CoA synthetase beta subunit: sucC (XSP_003115).

Compounds on the reference map, across all species:
Pyruvate; Acetyl-CoA; L-Glutamate; 2-Oxoglutarate; Acetate; Glyoxylate; Propanoyl-CoA; 2-Oxobutanoate; cis-Aconitate; Itaconate; Itaconyl-CoA; 4-Methylene-L-glutamate; (R)-Acetoin; (3S)-Citramalyl-CoA; 4-Methylene-L-glutamine; Mesaconate; 2-Methylmaleate; trans-Aconitate; (R)-2-Methylmalate; (S)-2-Methylmalate; 2-Hydroxyglutarate; Propanoyl phosphate; L-threo-3-Methylaspartate; (S)-2-Acetolactate; L-erythro-3-Methylmalyl-CoA; 2-Methylfumaryl-CoA; L-threo-3-Methylmalate; Methyloxaloacetate; D-threo-3-Methylmalate; D-erythro-3-Methylmalate; Parapyruvate; 4-Hydroxy-4-methylglutamate; 4-Methylene-2-oxoglutarate; 4-Methyl-L-glutamate; 2-Hydroxyparaconate

The pathway described above: C5-Branched dibasic acid metabolism - Xanthomonas euroxanthea
KEGG pathway xeu00660
Class: Metabolism > Carbohydrate metabolism

Related pathways:
Glycolysis / Gluconeogenesis; Citrate cycle (TCA cycle); Alanine, aspartate and glutamate metabolism; Valine, leucine and isoleucine biosynthesis; Pyruvate metabolism; Propanoate metabolism; Nicotinate and nicotinamide metabolism
